Methylglyoxal Metabolism in Corynebacterium stationis 622 DSM 20302
Subsystem of EMBL GEMs Corynebacterium stationis 622 DSM 20302, a genome-scale metabolic model of Corynebacterium stationis 622 DSM 20302. It holds 3 reactions and 6 genes.
The model file names no subsystems; reactions are grouped by the subsystem or pathway that their identifiers have in BiGG, VMH, KEGG or MetaCyc, so a group may be only a fragment of its pathway.

reaction | equation | compartment | EC | gene rule | PMID
GLYOX: Hydroxyacylglutathione hydrolase | H2O + (R)-S-Lactoylglutathione → Reduced glutathione + H+ + D-Lactate | cytosol | 3.1.2.6 | CSTAT_RS01565 [WP_075722243_1] or CSTAT_RS07165 [WP_075722945_1] or CSTAT_RS06105 [WP_075723820_1] | -
MGSA: Methylglyoxal synthase | Dihydroxyacetone phosphate → Methylglyoxal + Phosphate | cytosol | 4.2.3.3 | none (spontaneous) | -
ALR2: Aldose reductase (methylglyoxal) | H+ + Methylglyoxal + Nicotinamide adenine dinucleotide phosphate - reduced → Acetol + Nicotinamide adenine dinucleotide phosphate | cytosol | 1.1.1.- | CSTAT_RS00460 [WP_075722097_1] or CSTAT_RS03100 [WP_075722432_1] or CSTAT_RS10200 [WP_075723373_1] | -